RNA processing > organelle machinery > RNA modification > C-to-U RNA editing > PPR-type RNA editing factor activities > RNA editing factor (DEK36)
Tripterygium wilfordii, MapMan bin assignment (PLAZA 5.0)

Identifier: 16.11.3.3.4.36
Parent bin: RNA processing > organelle machinery > RNA modification > C-to-U RNA editing > PPR-type RNA editing factor activities

Genes assigned to this bin (2):
- TWI73G0144
- TWI73G0656
